Iron-sulfur cluster biosynthesis in Sulfuritalea hydrogenivorans sk43H

Class: Cofactor biosynthesis. Proteins placed by automatic annotation (unreviewed entries).

Member: cysteine desulfurase (EC 2.8.1.7). Genes: iscS (SUTH_01604, W0SEN8)
  (sulfur carrier)-H + L-cysteine = (sulfur carrier)-SH + L-alanine [RHEA:43892]
